Organism: Geomonas silvestris. Proteins placed by automatic annotation (unreviewed entries).

Sub-pathway: L-glutamate from L-proline
Step 2 of 2: L-glutamate gamma-semialdehyde dehydrogenase (EC 1.2.1.88). Genes: putA (GMST_37460, A0A6V8MN75)
  L-glutamate 5-semialdehyde + NAD(+) + H2O = L-glutamate + NADH + 2 H(+) [RHEA:30235]

Pathway: L-proline degradation into L-glutamate (amino-acid degradation) in Geomonas silvestris.
